Tryptophan metabolism in Murimonas intestini DSM 26524
Subsystem of AGORA2 Murimonas intestini DSM 26524, a genome-scale metabolic model of Murimonas intestini DSM 26524, version 2.01. It holds 8 reactions and 8 genes.
Reactions are grouped by the subsystem they have in other AGORA2 strains.

1. anthranilate synthase (ANS), EC 4.1.3.27
   chorismate + L-glutamine => anthranilate + L-glutamate + proton + Pyruvate  (cytoplasm)
   Genes: (C7383_RS12135 or C7383_RS14710) and C7383_RS14715

2. anthranilate phosphoribosyltransferase (ANPRT), EC 2.4.2.18
   anthranilate + 5-Phospho-alpha-D-ribose 1-diphosphate => Diphosphate + N-(5-Phospho-D-ribosyl)anthranilate  (cytoplasm)
   Genes: C7383_RS01875

3. phosphoribosylanthranilate isomerase (PRAI), EC 5.3.1.24
   N-(5-Phospho-D-ribosyl)anthranilate <=> 1-(2-Carboxyphenylamino)-1-deoxy-D-ribulose 5-phosphate  (cytoplasm)
   Genes: C7383_RS14700

4. indole-3-glycerol-phosphate synthase (IGPS), EC 4.1.1.48
   1-(2-Carboxyphenylamino)-1-deoxy-D-ribulose 5-phosphate + proton => C-(3-Indolyl)-glycerol 3-phosphate + Carbon dioxide + Water  (cytoplasm)
   Genes: C7383_RS14705

5. tryptophan synthase (indoleglycerol phosphate) (TRPS1), EC 4.2.1.20
   C-(3-Indolyl)-glycerol 3-phosphate + L-serine => Glyceraldehyde 3-phosphate + Water + L-tryptophan  (cytoplasm)
   Genes: C7383_RS14690 and C7383_RS14695

6. (1S,2R)-1-C-(indol-3-yl)glycerol 3-phosphate (TRPS3r), EC 4.2.1.20
   C-(3-Indolyl)-glycerol 3-phosphate <=> Glyceraldehyde 3-phosphate + Indole  (cytoplasm)
   Genes: C7383_RS14695 and C7383_RS14690

7. tryptophan synthase (indole) (TRPS2), EC 4.2.1.122, 4.2.1.20
   Indole + L-serine => Water + L-tryptophan  (cytoplasm)
   Genes: C7383_RS14690 and C7383_RS14695

8. anthranilate synthase 2 (ANS2), EC 4.1.3.27
   chorismate + Ammonium => anthranilate + Water + proton + Pyruvate  (cytoplasm)
   Genes: C7383_RS14715 and (C7383_RS12135 or C7383_RS14710)

Genes: C7383_RS01875, C7383_RS12135, C7383_RS14710, C7383_RS14715, C7383_RS14705, C7383_RS14700, C7383_RS14690, C7383_RS14695